NAD(+) biosynthesis in [Borrelia] chilensis

Class: Cofactor biosynthesis. Proteins placed by automatic annotation (unreviewed entries).

Sub-pathway: nicotinate D-ribonucleotide from nicotinate
Step 1 of 1: nicotinate phosphoribosyltransferase (EC 6.3.4.21). Genes: OY14_03180 (A0A0A7UVW0)
  5-phospho-alpha-D-ribose 1-diphosphate + nicotinate + ATP + H2O = nicotinate beta-D-ribonucleotide + ADP + phosphate + diphosphate [RHEA:36163]

Sub-pathway: deamido-NAD(+) from nicotinate D-ribonucleotide
Step 1 of 1: nicotinate-nucleotide adenylyltransferase (EC 2.7.7.18). Genes: nadD (OY14_03920, A0A0A7UYU1)
  nicotinate beta-D-ribonucleotide + ATP + H(+) = deamido-NAD(+) + diphosphate [RHEA:22860]

Sub-pathway: NAD(+) from deamido-NAD(+) (L-Gln route)
Step 1 of 1: NAD(+) synthase (glutamine-hydrolyzing) (EC 6.3.5.1). Genes: OY14_02580 (A0A0A7UWQ9)
  deamido-NAD(+) + L-glutamine + ATP + H2O = L-glutamate + AMP + diphosphate + NAD(+) + H(+) [RHEA:24384]
